Myo-inositol biosynthesis in Setaria viridis

Class: Polyol metabolism. Proteins placed by automatic annotation (unreviewed entries).

Sub-pathway: myo-inositol from D-glucose 6-phosphate
Step 1 of 2: inositol-3-phosphate synthase (EC 5.5.1.4). Genes: SEVIR_9G270800v2 (A0A4U6T0B5), SEVIR_9G512700v2 (A0A4U6T7B2)
  D-glucose 6-phosphate = 1D-myo-inositol 3-phosphate [RHEA:10716]
Step 2 of 2: inositol-phosphate phosphatase (EC 3.1.3.25). Genes: SEVIR_1G071800v2 (A0A4U6W8F5), SEVIR_9G176700v2 (A0A4V6D0Z6)
  a myo-inositol phosphate + H2O = myo-inositol + phosphate [RHEA:24056]
